O-Antigen nucleotide sugar biosynthesis - Humulus lupulus (common hop)
KEGG pathway hlp00541
Organism: Humulus lupulus (common hop) (Eukaryotes > Plants > Eudicots > Hemp family)
Genes are placed on KEGG's reference pathway by orthology. The organism may not use every step.
Only part of this genome's gene assignments is listed here.
Class: Metabolism > Glycan biosynthesis and metabolism

[GDP-L-Fuc biosynthesis, GDP-Man => GDP-L-Fuc (module M01016, complete in this genome)]
(1) GDP-mannose => GDP-4-dehydro-6-deoxy-D-mannose. GDP-mannose <=> GDP-4-dehydro-6-deoxy-D-mannose + H2O (R00888, EC 4.2.1.47). Catalysed by GDPmannose 4,6-dehydratase: 133824843.
(2) GDP-4-dehydro-6-deoxy-D-mannose => GDP-L-fucose. GDP-L-fucose + NADP+ <=> GDP-4-dehydro-6-deoxy-D-mannose + NADPH + H+ (R05692, EC 1.1.1.271). Catalysed by GDP-L-fucose synthase: 133783004.

[CMP-KDO biosynthesis, ribulose-5P => CMP-KDO (module M00063, partly present)]
(1) D-Ribulose 5-phosphate <=> D-Arabinose 5-phosphate. D-Arabinose 5-phosphate <=> D-Ribulose 5-phosphate (R01530, EC 5.3.1.13). Catalysed by arabinose-5-phosphate isomerase: 133785079.
(2) D-Arabinose 5-phosphate => 3-Deoxy-D-manno-octulosonate 8-phosphate. 3-Deoxy-D-manno-octulosonate 8-phosphate + Orthophosphate <=> Phosphoenolpyruvate + D-Arabinose 5-phosphate + H2O (R03254, EC 2.5.1.55). Catalysed by 2-dehydro-3-deoxyphosphooctonate aldolase (KDO 8-P synthase): 133823215.
(3) 3-Deoxy-D-manno-octulosonate 8-phosphate => 3-Deoxy-D-manno-octulosonate. Reaction R03350.
(4) 3-Deoxy-D-manno-octulosonate => CMP-3-deoxy-D-manno-octulosonate. CTP + 3-Deoxy-D-manno-octulosonate <=> Diphosphate + CMP-3-deoxy-D-manno-octulosonate (R03351, EC 2.7.7.38). Catalysed by 3-deoxy-manno-octulosonate cytidylyltransferase (CMP-KDO synthetase): 133797829.

[Further reactions]
D-Glucose 1-phosphate <=> UDP-glucose. UTP + D-Glucose 1-phosphate <=> Diphosphate + UDP-glucose (R00289, EC 2.7.7.9). Catalysed by UTP--glucose-1-phosphate uridylyltransferase: 133818654; UTP---glucose-1-phosphate uridylyltransferase: 133798239.

[Modules complete in this genome]
GDP-L-Fuc biosynthesis, GDP-Man => GDP-L-Fuc (M01016)
